Isomerases: intramolecular transferases (EC 5.4) in the metabolic network rhea_ENTFA of Enterococcus faecalis (strain ATCC 700802 / V583)

- phosphoglycerate mutase (2,3-diphosphoglycerate-dependent): (2R)-2-phosphoglycerate <=> (2R)-3-phosphoglycerate [generic compartment 1]. Genes: EF_0195. EC 5.4.2.11
- phosphopentomutase: 2-deoxy-alpha-D-ribose 1-phosphate <=> 2-deoxy-D-ribose 5-phosphate [generic compartment 1]. Genes: EF_0185. EC 5.4.2.7
- phosphopentomutase: alpha-D-ribose 1-phosphate + 2 H(+) <=> alpha-D-ribofuranose 5-phosphate [generic compartment 1]. Genes: EF_0185. EC 5.4.2.7
- D-ribose pyranase: beta-D-ribopyranose <=> beta-D-ribofuranose [generic compartment 1]. Genes: EF_2960. EC 5.4.99.62
